Organism: Eutrema salsugineum. PlantSEED functional roles with their genes and reactions; genes were assigned by protein similarity to curated Arabidopsis enzymes.

Phenylalanine ammonia-lyase (EC 4.3.1.24)
  genes: Thhalv10020168m, Thhalv10016314m, Thhalv10010153m
  L-Phenylalanine <=> NH3 + (E)-Cinnamate
  L-Tyrosine => NH3 + 4-Coumarate
Trans-cinnamate 4-monooxygenase (EC 1.14.13.11)
  genes: Thhalv10016545m, Thhalv10016544m
  NADPH + O2 + H+ + (E)-Cinnamate => H2O + NADP + 4-Coumarate
4-coumarate--CoA ligase (EC 6.2.1.12)
  genes: Thhalv10000324m, Thhalv10020406m, Thhalv10020439m, Thhalv10020403m, Thhalv10011357m, Thhalv10022462m
  ATP + CoA + Ferulate <=> PPi + AMP + Feruloyl-CoA
  ATP + CoA + Caffeate <=> PPi + AMP + Caffeoyl-CoA
  ATP + CoA + 4-Coumarate <=> PPi + AMP + 4-Coumaroyl-CoA
  ATP + CoA + (E)-Cinnamate <=> PPi + AMP + Cinnamoyl-CoA
Chalcone synthase (EC 2.3.1.74)
  genes: Thhalv10013745m
  3 H+ + 3 Malonyl-CoA + 4-Coumaroyl-CoA => 4 CoA + 3 CO2 + Isosalipurpol
5-O-(4-coumaroyl)-D-quinate/shikimate 3'-hydroxylase (EC 1.14.13.36)
  genes: Thhalv10017706m, Thhalv10016538m
  NADPH + O2 + H+ + 4-Coumarate => H2O + NADP + Caffeate
  NADPH + O2 + H+ + p-Coumaroyl quinic acid => H2O + NADP + Chlorogenate
  NADPH + O2 + H+ + 4-Coumaroylshikimate => H2O + NADP + caffeoylshikimate
Caffeoyl-CoA O-methyltransferase (EC 2.1.1.104)
  genes: Thhalv10026028m, Thhalv10008647m, Thhalv10019589m, Thhalv10019081m, Thhalv10026121m
  S-Adenosyl-L-methionine + Caffeoyl-CoA <=> S-Adenosyl-homocysteine + H+ + Feruloyl-CoA
Tyramine N-feruloyltransferase (EC 2.3.1.110)
  genes: Thhalv10017189m
  Feruloyl-CoA + Tyramine <=> CoA + H+ + N-Feruloyltyramine
Extradiol ring-cleavage dioxygenase [caffealdehyde, other] (EC 1.13.-.-)
  genes: Thhalv10025974m
  O2 + L-Dopa => H+ + 4-(L-Alanin-3-yl)-2-hydroxy-cis,cis-muconate 6-semialdehyde
Flavonoid 3'-monooxygenase (EC 1.14.13.21)
  genes: Thhalv10013289m
  NADPH + O2 + H+ + Naringenin => H2O + NADP + Eriodictyol
  NADPH + O2 + H+ + Naringenin => H2O + NADP + Eriodictyol
Cinnamyl alcohol dehydrogenase/reductase (EC 1.1.1.195)
  genes: Thhalv10018769m, Thhalv10025545m, Thhalv10025563m, Thhalv10000712m, Thhalv10025540m, Thhalv10025561m, Thhalv10020991m, Thhalv10025749m
  NADP + Coniferol <=> NADPH + H+ + Ferulaldehyde
  NADPH + H+ + p-Coumaraldehyde <=> NADP + p-Coumaryl alcohol
  NADPH + H+ + Sinapaldehyde <=> NADP + Sinapyl alcohol
Cinnamoyl-CoA reductase (EC 1.2.1.44)
  genes: Thhalv10008111m, Thhalv10018849m
  NADPH + H+ + 4-Coumaroyl-CoA <=> NADP + CoA + p-Coumaraldehyde
  NADP + CoA + Ferulaldehyde <=> NADPH + H+ + Feruloyl-CoA
Coniferyl-alcohol and sinapyl-alcohol glucosyltransferase (EC 2.4.1.111)
  genes: Thhalv10005518m, Thhalv10010327m, Thhalv10010324m
  UDP-glucose + Dihydroconiferyl alcohol => UDP + H+ + dihydroconiferyl alcohol glucoside
  UDP-glucose + Sinapaldehyde => UDP + H+ + sinapaldehyde glucoside
  UDP-glucose + Ferulaldehyde => UDP + H+ + coniferaldehyde glucoside
  UDP-glucose + Sinapyl alcohol => UDP + H+ + Syringin
  UDP-glucose + Coniferol => UDP + H+ + Coniferin
Shikimate O-hydroxycinnamoyltransferase (EC 2.3.1.133)
  genes: Thhalv10011497m
  Quinate + Caffeoyl-CoA <=> CoA + Chlorogenate
  4-Coumaroyl-CoA + Shikimate <=> CoA + 4-Coumaroylshikimate
  CoA + caffeoylshikimate <=> Caffeoyl-CoA + Shikimate
  CoA + p-Coumaroyl quinic acid => 4-Coumaroyl-CoA + Quinate
Peroxidase (EC 1.11.1.7)
  genes: Thhalv10000495m, Thhalv10025685m, Thhalv10028769m, Thhalv10014097m, Thhalv10016858m, Thhalv10018753m, Thhalv10025695m, Thhalv10025717m, Thhalv10022774m, Thhalv10027848m, Thhalv10028329m, Thhalv10021152m, Thhalv10014117m, Thhalv10025699m, Thhalv10018830m, Thhalv10021123m, Thhalv10028797m, Thhalv10025702m, Thhalv10008244m, Thhalv10023814m, Thhalv10013916m, Thhalv10014085m, Thhalv10021155m, Thhalv10025604m, Thhalv10010494m, Thhalv10016924m, Thhalv10014105m, Thhalv10016900m, Thhalv10014171m, Thhalv10016868m, Thhalv10011619m, Thhalv10004548m, Thhalv10011077m, Thhalv10008189m, Thhalv10000958m, Thhalv10004557m, Thhalv10014083m, Thhalv10016025m, Thhalv10000286m, Thhalv10025683m, Thhalv10022759m, Thhalv10014070m, Thhalv10004581m, Thhalv10010538m, Thhalv10011616m, Thhalv10014029m, Thhalv10014080m, Thhalv10025534m, Thhalv10025781m, Thhalv10026803m, Thhalv10008202m, Thhalv10008157m, Thhalv10019514m, Thhalv10004567m, Thhalv10004576m
  H2O2 + Phenolic-Donors <=> 2 H2O + 2 Phenoxyl-rad-of-phenolic-donors
Ferulate-5-hydroxylase (EC 1.14.13.-)
  genes: Thhalv10024928m, Thhalv10027317m, Thhalv10022643m
  NADPH + O2 + H+ + Ferulaldehyde => H2O + NADP + 5-Hydroxyconiferaldehyde
  NADPH + O2 + H+ + Ferulate => H2O + NADP + 5-Hydroxyferulate

PlantSEED subsystem: Lignin biosynthesis.
Class: Cell wall
MetaCyc pathways covered: coniferin metabolism; free phenylpropanoid acid biosynthesis; phenylpropanoid biosynthesis; monolignol glucosides biosynthesis